# Deinococcus radiomollis PO-04-20-132

Carbohydrate-active enzymes of this genome, by CAZy family (locus or protein name [GenBank protein]).
Taxonomy ID: 468916
Lineage: cellular organisms; Bacteria; Thermotogati; Deinococcota; Deinococci; Deinococcales; Deinococcaceae; Deinococcus
Glycoside Hydrolases (GH) in 56 proteins; GlycosylTransferases (GT) in 33 proteins; Carbohydrate Esterases (CE) in 8 proteins; Carbohydrate-Binding Modules (CBM) in 15 proteins

GH1
  Q0M94_19075 [XLE20158.1]
  Q0M94_22105 [XLE21356.1]
  Q0M94_21175 [XLE21189.1]
  Q0M94_20285 [XLE20374.1]
  Q0M94_21195 [XLE21193.1]
GH2
  Q0M94_17120 [XLE20543.1]
  Q0M94_17160 [XLE20551.1]
  Q0M94_21035 [XLE21162.1]
GH3
  Q0M94_20155 (NagZ) [XLE20352.1]
  Q0M94_22650 [XLE21415.1]
  Q0M94_22730 [XLE20965.1]
  Q0M94_20280 [XLE20373.1]
GH4
  Q0M94_18200 [XLE20735.1]
  Q0M94_19780 (MelA) [XLE20287.1]
GH13
  Q0M94_13600 (TreS) [XLE17758.1]
  Q0M94_11570 [XLE20075.1]
  Q0M94_13615 (TreY) [XLE17760.1]
  Q0M94_12590 [XLE17565.1]
  Q0M94_13085 [XLE17659.1]
  Q0M94_07755 [XLE19794.1]
GH15
  Q0M94_19595 [XLE20252.1]
GH18+CE4+GT2
  Q0M94_02485 [XLE18828.1]
GH19
  Q0M94_28585 [XLE22316.1]
GH27
  Q0M94_19760 (fragment) [XLE20873.1]
GH31
  Q0M94_07030 [XLE19662.1]
GH36
  Q0M94_15720 [XLE18155.1]
GH38
  Q0M94_22375 [XLE21405.1]
GH42
  Q0M94_15725 [XLE18156.1]
  Q0M94_15270 [XLE18068.1]
GH43
  Q0M94_07745 [XLE19792.1]
  Q0M94_05025 [XLE19299.1]
  Q0M94_17985 [XLE20696.1]
  Q0M94_11545 [XLE17370.1]
  Q0M94_11550 [XLE17371.1]
  Q0M94_17140 (fragment) [XLE20547.1]
  Q0M94_18655 [XLE20818.1]
GH51
  Q0M94_18630 [XLE20814.1]
GH53
  Q0M94_15265 [XLE18067.1]
GH55
  Q0M94_22700 [XLE20960.1]
GH77
  Q0M94_12840 (MalQ) [XLE17611.1]
GH108
  Q0M94_03355 [XLE18989.1]
  Q0M94_07520 [XLE19752.1]
  Q0M94_11835 [XLE17422.1]
GH114
  Q0M94_18195 [XLE20734.1]
  Q0M94_24815 [XLE21451.1]
  Q0M94_24710 [XLE21770.1]
GH125
  Q0M94_22370 (fragment) [XLE21404.1]
GH166
  Q0M94_18145 [XLE20724.1]
  Q0M94_24760 (fragment) [XLE21441.1]
GH176
  Q0M94_16615 [XLE18322.1]
GHnc
  Q0M94_20290 [XLE20375.1]
GT2
  Q0M94_03785 [XLE20000.1]
  Q0M94_23870 [XLE21616.1]
  Q0M94_19815 [XLE20294.1]
  Q0M94_08075 [XLE19850.1]
  Q0M94_17285 [XLE20573.1]
  Q0M94_06950 [XLE20028.1]
  Q0M94_00425 [XLE18449.1]
GT4
  Q0M94_13415 (BshA) [XLE20094.1]
  Q0M94_21170 (fragment) [XLE21188.1]
  Q0M94_06945 [XLE19648.1]
  Q0M94_08090 [XLE19853.1]
  Q0M94_24790 (PelF) [XLE21447.1]
  Q0M94_20445 [XLE20403.1]
  Q0M94_20435 [XLE20401.1]
  Q0M94_08085 (fragment) [XLE19852.1]
  Q0M94_17810 [XLE20665.1]
  Q0M94_17830 [XLE20669.1]
  Q0M94_06600 [XLE19589.1]
  Q0M94_18175 (PelF) [XLE20730.1]
  Q0M94_20410 [XLE20396.1]
  Q0M94_19740 (fragment) [XLE20280.1]
GT5
  Q0M94_11490 [XLE17359.1]
GT26
  Q0M94_11400 [XLE17344.1]
GT28
  Q0M94_04490 [XLE19199.1]
  Q0M94_00885 (MurG) [XLE18528.1]
GT35
  Q0M94_12340 (GlgP) [XLE17521.1]
GT51
  Q0M94_03880 [XLE19085.1]
  Q0M94_22460 [XLE20920.1]
GT119
  Q0M94_00605 [XLE18480.1]
  Q0M94_00890 (fragment) [XLE18529.1]
  Q0M94_18370 (fragment) [XLE20904.1]
  Q0M94_21985 [XLE21334.1]
CE4
  Q0M94_04495 [XLE19200.1]
  Q0M94_02990 [XLE18922.1]
  Q0M94_06960 [XLE19650.1]
  Q0M94_21385 [XLE21228.1]
CE7
  Q0M94_17155 [XLE20550.1]
CE9
  Q0M94_18870 [XLE20857.1]
CE14
  Q0M94_01940 [XLE18723.1]
CBM32
  Q0M94_22690 (fragment) [XLE21416.1]
  Q0M94_22695 [XLE20959.1]
CBM32+GH55
  Q0M94_22680 [XLE20958.1]
CBM48+GH13
  Q0M94_13610 (TreZ) [XLE17759.1]
  Q0M94_13815 (GlgB) [XLE17796.1]
  Q0M94_13605 (GlgX) [XLE20095.1]
CBM50
  Q0M94_14110 [XLE17852.1]
  Q0M94_12630 [XLE17573.1]
  Q0M94_15310 [XLE18076.1]
  Q0M94_26750 [XLE22098.1]
  Q0M94_05845 [XLE19448.1]
CBM50+CBM50+CBM50
  Q0M94_09915 [XLE17077.1]
CBM50+GHnc
  Q0M94_14125 [XLE17855.1]
CBM87
  Q0M94_24765 [XLE21442.1]
  Q0M94_24705 [XLE21769.1]